AGORA2 Yersinia kristensenii Y231: Exchange/demand reaction
Organism: Yersinia kristensenii Y231
154 reactions and 101 genes.

reaction | equation | compartment | EC | gene rule | PMID
Demand for ATP, Cytosolic | ATP + Water -> ADP + proton + hydrogenphosphate | cytosol | - | - | -
DNA replication | -> DNA replication | cytosol | - | unknown gene and Yersinia_kristensenii_Y231__.RAST.CDS.3204 and Yersinia_kristensenii_Y231__.RAST.CDS.3200 and unknown genes and Yersinia_kristensenii_Y231__.RAST.CDS.2767 and Yersinia_kristensenii_Y231__.RAST.CDS.2568 and Yersinia_kristensenii_Y231__.RAST.CDS.527 and unknown gene and Yersinia_kristensenii_Y231__.RAST.CDS.2850 and unknown gene and Yersinia_kristensenii_Y231__.RAST.CDS.3174 and Yersinia_kristensenii_Y231__.RAST.CDS.1342 and Yersinia_kristensenii_Y231__.RAST.CDS.3834 and Yersinia_kristensenii_Y231__.RAST.CDS.3000 and Yersinia_kristensenii_Y231__.RAST.CDS.2571 and Yersinia_kristensenii_Y231__.RAST.CDS.93 and unknown gene and Yersinia_kristensenii_Y231__.RAST.CDS.1262 and Yersinia_kristensenii_Y231__.RAST.CDS.4073 and Yersinia_kristensenii_Y231__.RAST.CDS.2570 and Yersinia_kristensenii_Y231__.RAST.CDS.3636 and unknown gene | -
Protein biosynthesis | -> Protein biosynthesis | cytosol | - | Yersinia_kristensenii_Y231__.RAST.CDS.4203 and Yersinia_kristensenii_Y231__.RAST.CDS.2313 and Yersinia_kristensenii_Y231__.RAST.CDS.2288 and Yersinia_kristensenii_Y231__.RAST.CDS.2942 and Yersinia_kristensenii_Y231__.RAST.CDS.343 and Yersinia_kristensenii_Y231__.RAST.CDS.2047 and Yersinia_kristensenii_Y231__.RAST.CDS.2545 and Yersinia_kristensenii_Y231__.RAST.CDS.2311 and Yersinia_kristensenii_Y231__.RAST.CDS.2306 and unknown gene and Yersinia_kristensenii_Y231__.RAST.CDS.2310 and Yersinia_kristensenii_Y231__.RAST.CDS.2295 and Yersinia_kristensenii_Y231__.RAST.CDS.2723 and unknown gene and Yersinia_kristensenii_Y231__.RAST.CDS.278 and Yersinia_kristensenii_Y231__.RAST.CDS.1671 and Yersinia_kristensenii_Y231__.RAST.CDS.3620 and Yersinia_kristensenii_Y231__.RAST.CDS.2322 and Yersinia_kristensenii_Y231__.RAST.CDS.2724 and Yersinia_kristensenii_Y231__.RAST.CDS.2308 and Yersinia_kristensenii_Y231__.RAST.CDS.83 and Yersinia_kristensenii_Y231__.RAST.CDS.2318 and Yersinia_kristensenii_Y231__.RAST.CDS.665 and (Yersinia_kristensenii_Y231__.RAST.CDS.2300 or Yersinia_kristensenii_Y231__.RAST.CDS.3818) and Yersinia_kristensenii_Y231__.RAST.CDS.274 and Yersinia_kristensenii_Y231__.RAST.CDS.1901 and Yersinia_kristensenii_Y231__.RAST.CDS.2299 and Yersinia_kristensenii_Y231__.RAST.CDS.2944 and Yersinia_kristensenii_Y231__.RAST.CDS.675 and Yersinia_kristensenii_Y231__.RAST.CDS.2304 and Yersinia_kristensenii_Y231__.RAST.CDS.2305 and Yersinia_kristensenii_Y231__.RAST.CDS.2314 and Yersinia_kristensenii_Y231__.RAST.CDS.1899 and Yersinia_kristensenii_Y231__.RAST.CDS.2321 and Yersinia_kristensenii_Y231__.RAST.CDS.279 and Yersinia_kristensenii_Y231__.RAST.CDS.2319 and Yersinia_kristensenii_Y231__.RAST.CDS.2572 and Yersinia_kristensenii_Y231__.RAST.CDS.2066 and unknown gene and Yersinia_kristensenii_Y231__.RAST.CDS.2303 and Yersinia_kristensenii_Y231__.RAST.CDS.2328 and Yersinia_kristensenii_Y231__.RAST.CDS.1504 and Yersinia_kristensenii_Y231__.RAST.CDS.2004 and Yersinia_kristensenii_Y231__.RAST.CDS.2312 and Yersinia_kristensenii_Y231__.RAST.CDS.1674 and Yersinia_kristensenii_Y231__.RAST.CDS.2094 and Yersinia_kristensenii_Y231__.RAST.CDS.2327 and Yersinia_kristensenii_Y231__.RAST.CDS.2315 and Yersinia_kristensenii_Y231__.RAST.CDS.3642 and Yersinia_kristensenii_Y231__.RAST.CDS.2092 and Yersinia_kristensenii_Y231__.RAST.CDS.3868 and Yersinia_kristensenii_Y231__.RAST.CDS.3095 and Yersinia_kristensenii_Y231__.RAST.CDS.2316 and Yersinia_kristensenii_Y231__.RAST.CDS.3096 and Yersinia_kristensenii_Y231__.RAST.CDS.2307 and Yersinia_kristensenii_Y231__.RAST.CDS.2302 and Yersinia_kristensenii_Y231__.RAST.CDS.2320 and Yersinia_kristensenii_Y231__.RAST.CDS.1045 and Yersinia_kristensenii_Y231__.RAST.CDS.2370 and Yersinia_kristensenii_Y231__.RAST.CDS.3175 and Yersinia_kristensenii_Y231__.RAST.CDS.3520 and Yersinia_kristensenii_Y231__.RAST.CDS.2065 and Yersinia_kristensenii_Y231__.RAST.CDS.2309 and Yersinia_kristensenii_Y231__.RAST.CDS.277 and Yersinia_kristensenii_Y231__.RAST.CDS.2298 and Yersinia_kristensenii_Y231__.RAST.CDS.4240 and Yersinia_kristensenii_Y231__.RAST.CDS.2091 and Yersinia_kristensenii_Y231__.RAST.CDS.2943 and Yersinia_kristensenii_Y231__.RAST.CDS.2546 and (Yersinia_kristensenii_Y231__.RAST.CDS.3819 or Yersinia_kristensenii_Y231__.RAST.CDS.2768) and Yersinia_kristensenii_Y231__.RAST.CDS.276 and Yersinia_kristensenii_Y231__.RAST.CDS.1337 and Yersinia_kristensenii_Y231__.RAST.CDS.2317 and Yersinia_kristensenii_Y231__.RAST.CDS.2297 and unknown gene and Yersinia_kristensenii_Y231__.RAST.CDS.1683 and Yersinia_kristensenii_Y231__.RAST.CDS.1260 | -
RNA transcription | -> RNA transcription | cytosol | - | unknown gene and Yersinia_kristensenii_Y231__.RAST.CDS.2051 and Yersinia_kristensenii_Y231__.RAST.CDS.2945 and Yersinia_kristensenii_Y231__.RAST.CDS.3173 and Yersinia_kristensenii_Y231__.RAST.CDS.2573 and Yersinia_kristensenii_Y231__.RAST.CDS.2296 and Yersinia_kristensenii_Y231__.RAST.CDS.3180 and unknown genes and Yersinia_kristensenii_Y231__.RAST.CDS.1558 and Yersinia_kristensenii_Y231__.RAST.CDS.3974 and Yersinia_kristensenii_Y231__.RAST.CDS.1672 and Yersinia_kristensenii_Y231__.RAST.CDS.2946 | -
Boundary reactions, cytosol, leaves the system: 4-Hydroxy-benzyl alcohol; 5-deoxyribose; 5-Methylthio-D-ribose; Hydroquinone.
Boundary reactions, cytosol, both ways: 4,5-dihydroxy-2,3-pentanedione; Produced biomass.
Boundary reactions, extracellular space, both ways: meso-2,6-Diaminoheptanedioate; 4-Aminobutanoate; L-cysteate(1-); Acetate; Acetaldehyde; N-acetyl-D-glucosamine; Adenosylcobalamin; 2-Oxoglutarate; D-alanine; L-alanyl-L-aspartate; L-alanyl-L-glutamine; L-alanyl-L-glutamate; L-alanylglycine; L-alanyl-L-histidine; L-alanyl-L-leucine; L-alanyl-L-threonine; Allantoin; L-arabinose; Arbutin; L-arginine; arsenite; arsenate; L-aspartate; butanesulfonate; benzoate; Benzamide; calcium(2+); Cob(I)alamin; Cob(II)alamin; Cadmium; cellobiose; L-cysteinylglycine; Citrate; Chloride; Carbon dioxide; Co2+; cytosine; Cu2+; 2-deoxy-D-ribose; ethanesulfonate; Ethanol; Fe2+; Fe3+; Ferrichrome; Formate; D-Fructose; Fumarate; D-Galactose; D-Galactarate; galactitol; D-Galacturonate; D-Glucosamine; glycolaldehyde; D-glucose; D-gluconate; D-glucarate(2-); D-glucuronate; L-glutamine; L-glutamate; Glycine; Glycyl-L-asparagine; Glycyl-L-aspartate; glycine betaine; Glycerol; Glycerol 3-phosphate; Gly-Cys; Glycyl-L-glutamine; Glycyl-L-glutamate; Glycylleucine; Glycyl-L-methionine; Glycylphenylalanine; Glycylproline; Glycyl-L-tyrosine; proton; Water; Hexadecanoate (n-C16:0); hexanesulfonate; Hg2+; L-histidine; Hypoxanthine; L-isoleucine; Indole; Isethionic acid; potassium; D-lactate; L-leucine; L-lysine; L-malate; Maltose; Maltohexaose; maltotriose; D-Mannose; D-Methionine; L-methionine; L-methionyl-L-alanine; L-methionine-R-sulfoxide; L-Methionine Sulfoxide; magnesium; Mn2+; D-Mannitol; 3-(n-Morpholino)Propanesulfonic Acid; methanesulfonate; Sodium; Ammonium; nickel; NMN; O2; octadecanoate (n-C18:0); Ornithine; Lead; L-phenylalanine; Protoheme; hydrogenphosphate; (R)-Pantothenate; Diphosphate; Phenylpropanoate; L-proline; Putrescine; D-ribose; Riboflavin; Salicin; D-glucitol; D-serine; L-serine; Siroheme; sulfate; Spermidine; Succinate; Sucrose; sulfoacetate; Taurine; Thiamin; Trehalose; L-tryptophan; thiosulfate(2-); tetradecanoate (n-C14:0); L-tyrosine; uracil; Urea; L-valine; Xanthine; xanthosine; aldehydo-D-xylose; Zinc.